Organism: Bordetella genomosp. 9. Proteins placed by automatic annotation (unreviewed entries).

Sub-pathway: UDP-N-acetyl-alpha-D-glucosamine from N-acetyl-alpha-D-glucosamine 1-phosphate
Step 1 of 1: UDP-N-acetylglucosamine diphosphorylase (EC 2.7.7.23); glucosamine-1-phosphate N-acetyltransferase (EC 2.3.1.157). Genes: glmU (CAL13_00730, A0A1W6YV80), glmU (CAL26_28145, A0A261R9J5)
  N-acetyl-alpha-D-glucosamine 1-phosphate + UTP + H(+) = UDP-N-acetyl-alpha-D-glucosamine + diphosphate [RHEA:13509]
  alpha-D-glucosamine 1-phosphate + acetyl-CoA = N-acetyl-alpha-D-glucosamine 1-phosphate + CoA + H(+) [RHEA:13725]

Pathway: UDP-N-acetyl-alpha-D-glucosamine biosynthesis (nucleotide-sugar biosynthesis) in Bordetella genomosp. 9.
